A KEGG organism pathway
Organism: Polynucleobacter sp. SHI2 (Prokaryotes > Bacteria > Betaproteobacteria > Polynucleobacter)
Genes are placed on KEGG's reference pathway by orthology. The organism may not use every step.

[Genes]
- ligA (PSHI2_12560): (GenBank) DNA ligase [K01972; EC 6.5.1.2]
- dnaE (PSHI2_05320): (GenBank) DNA-directed DNA polymerase [K02337; EC 2.7.7.7]
- dnaN (PSHI2_00020): (GenBank) DNA polymerase III subunit beta [K02338; EC 2.7.7.7]
- PSHI2_05590: DNA polymerase III subunit chi [K02339; EC 2.7.7.7]
- holA (PSHI2_02540): (GenBank) DNA polymerase III subunit delta [K02340; EC 2.7.7.7]
- holB (PSHI2_11930): (GenBank) DNA polymerase III subunit delta' [K02341; EC 2.7.7.7]
- dnaQ (PSHI2_06680): (GenBank) DNA polymerase III subunit epsilon [K02342; EC 2.7.7.7]
- PSHI2_07950: hypothetical protein [K02342; EC 2.7.7.7]
- PSHI2_09700: hypothetical protein [K02343; EC 2.7.7.7]
- mutS (PSHI2_16140): DNA mismatch repair protein MutS [K03555]
- mutL (PSHI2_20250): DNA mismatch repair protein MutL [K03572]
- xseA (PSHI2_03410): (GenBank) exodeoxyribonuclease 7 large subunit [K03601; EC 3.1.11.6]
- PSHI2_19750: hypothetical protein [K03602; EC 3.1.11.6]
- PSHI2_19820: DNA helicase [K03657; EC 5.6.2.4]
- recJ (PSHI2_08820): single-stranded-DNA-specific exonuclease [K07462; EC 3.1.-.-]

The pathway described above: Mismatch repair - Polynucleobacter sp. SHI2
KEGG pathway poly03430
Class: Genetic Information Processing > Replication and repair
